Organism: Marchantia polymorpha
Source: MpolymorphaCyc enzyme list, placed on PMN pathways by enzyme name (computationally predicted pathway/genome database)

Reactions in order:
1. (7,8-dihydropterin-6-yl)methyl diphosphate + 4-aminobenzoate => 7,8-dihydropteroate + diphosphate (EC 2.5.1.15)
   enzyme: dihydropteroate synthase, encoded by Mapoly0021s0079
2. L-glutamate + 7,8-dihydropteroate + ATP => H+ + 7,8-dihydrofolate monoglutamate + phosphate + ADP (EC 6.3.2.12)
   enzyme: dihydrofolate synthetase, encoded by Mapoly0084s0006
3. a 7,8-dihydrofolate + NADPH + H+ => a tetrahydrofolate + NADP+ (EC 1.5.1.3)
   enzyme: dihydrofolate reductase, encoded by Mapoly0153s0029, Mapoly0001s0094, Mapoly0082s0036, Mapoly0046s0001

Genes (6): Mapoly0021s0079, Mapoly0084s0006, Mapoly0153s0029, Mapoly0001s0094, Mapoly0082s0036, Mapoly0046s0001

This is the pathway tetrahydrofolate biosynthesis I

Identifier: PWY-6614
Synonyms: folic acid biosynthesis I; folate biosynthesis I; THF biosynthesis I
Pathway class: Folate Biosynthesis
Linked pathways: 5,6,7,8-tetrahydrofolate -> folate polyglutamylation; (7,8-dihydropterin-6-yl)methyl diphosphate -> 6-hydroxymethyl-dihydropterin diphosphate biosynthesis I; 4-aminobenzoate -> 4-aminobenzoate biosynthesis; a tetrahydrofolate -> folate polyglutamylation
Evidence in the reference record: experimental

Summary (from the reference record of this pathway):
General Background Tetrahydrofolate (vitamin B9) and its derivatives, commonly termed folates, are essential cofactors that facilitate the transfer of one-carbon units from donor molecules into important biosynthetic pathways leading to methionine, purine, and pyrimidine biosynthesis. Folates also mediate the interconversion of serine and glycine, play a role in histidine catabolism [PMID 11001804], and in plants are also involved in photorespiration, amino acid metabolism and chloroplastic protein biosynthesis [PMID 11960743] [PMID 12644692]. Folates are abundant in green leaves, and folic acid was initially isolated from a large amount (four tons) of spinach leaves. The name folate is derived from the Latin folium (leaf) [PMID 3067148]. Folates are modified by the addition of glutamate moieties conjugated one to another via a series of γ-glutamyl links to form an oligo-γ-glutamyl tail. The polyglutamylated forms are usually preferred by the enzymes that use folates since the turnover rate of those compounds is markedly increased [PMID 9190084]. In addition, in eukaryotic cells the glutamylated forms of folate facilitate the retention of the vitamin within the cell and its subcellular compartments [PMID 1916088]. The product of this pathway, tetrahydropteroyl mono-L-glutamate (tetrahydropteroylmonoglutamate, H4PteGlu1, THF), is merely the parent structure of this large family of coenzymes. Members of the family differ in the oxidation state of the pteridine ring, the character of the one-carbon substituent at the N5 and N10 positions (see folate transformations I), and the number of conjugated glutamate residues (see folate polyglutamylation). About This Pathway This pathway for the de novo biosynthesis of folates is found in bacteria, fungi, and plants. Folates are tripartite molecules and are made up of a pterin, 4-aminobenzoate and L-glutamate moieties. The first two are synthesized from GTP and chorismate, respectively (see pathway 6-hydroxymethyl-dihydropterin diphosphate biosynthesis I for the biosynthesis of the former). The consecutive action of the FolK, FolP, FolC, and FolA enzymes finally produces the final product, tetrahydropteroyl mono-L-glutamate [PMID 12039964]. In plants the pterin moiety is formed from GTP in the cytosol, which couples to pABA (synthesized in plastids) in mitochondria followed by subsequent glutamylation and reduction steps which may take place in cytosol, mitochondria and plastids [PMID 11960743, 11752472]. The recent discovery that folylpolyglutamate synthases are present in cytosol, mitochondria and plastids with each of them encoded by a different gene in Arabidopsis thaliana [PMID 11752472] points to the fact that at least parts of the pathway can be carried out independently in those compartments. In addition to the de novo pathway, many organisms also possess salvage pathways that are used to re-synthesize tetrahydrofolate from breakdown products of folates in the cell, such as 5 or 10-formyl-tetrahydrofolate. About Folates In Animals While plants and many microorganisms can synthesize folate coenzymes by the de novo synthesis pathway, vertebrates are absolutely dependent on nutritional sources, making folate a vitamin. Food folates exist mainly as N5-methyl-tetrahydropteroyl mono-L-glutamate (5-methyl-H4PteGlun) and 10-formyl-tetrahydrofolate mono-L-glutamate (formyl-H4PteGlun) [PMID 405403]. Polyglutamyl folates are hydrolyzed to folylmonoglutamates by γ-glutamyl hydrolase, and metabolized within the enterocyte into 5-methyl-H4PteGlu1. This monoglutamyl folate coenzyme is the plasma form of the vitamin [PMID 13906633, 2736319], and is transported to peripheral tissues where it is demethylated by the vitamin B12-dependent folylpolyglutamate γ-glutamyl hydrolase to monoglutamyl tetrahydrofolate (H4PteGlu1). Insufficient supply of the vitamin in vertebrates leads to anemia in adults, and has been shown to cause neural tube malformation in human embryos [PMID 11744531]. In addition, folate defficiency has been linked to a number of other birth defects, several types of cancer, dementia, affective disorders, Down's syndrom, and serious conditions affecting pregnancy outcome (for a review, see [PMID 11001804]).
